MapMan bin: Cellular respiration > pyruvate oxidation > mitochondrial pyruvate dehydrogenase complex
Species: Amborella trichopoda
Database: MapMan bin assignment (PLAZA 5.0)
Identifier: 2.2.1
Parent bin: Cellular respiration > pyruvate oxidation
Child terms with annotated genes: Cellular respiration > pyruvate oxidation > mitochondrial pyruvate dehydrogenase complex > component E1 heterodimer (2); Cellular respiration > pyruvate oxidation > mitochondrial pyruvate dehydrogenase complex > component E2 (2); Cellular respiration > pyruvate oxidation > mitochondrial pyruvate dehydrogenase complex > dihydrolipoamide dehydrogenase component E3 (2); Cellular respiration > pyruvate oxidation > mitochondrial pyruvate dehydrogenase complex > regulation (1)

Cellular respiration > pyruvate oxidation > mitochondrial pyruvate dehydrogenase complex > component E1 heterodimer (2):
- ATR0582G192
- ATR1101G084

Cellular respiration > pyruvate oxidation > mitochondrial pyruvate dehydrogenase complex > component E2 (2):
ATR0127G012, ATR0820G060

Cellular respiration > pyruvate oxidation > mitochondrial pyruvate dehydrogenase complex > dihydrolipoamide dehydrogenase component E3 (2):
ATR0585G044, ATR0749G054

Cellular respiration > pyruvate oxidation > mitochondrial pyruvate dehydrogenase complex > regulation (1):
ATR0796G219
